Organism: Tripterygium wilfordii
Source: MapMan bin assignment (PLAZA 5.0)

Polypeptide (1):
TWI15G0213

Receptor (4):
TWI38G2279, TWI23G0307, TWI38G1113, TWI14G1097

MapMan bin: Phytohormone action > signalling peptides > NCRP (non-cysteine-rich-peptide) category > IDL-peptide activity
Identifier: 11.10.1.5
Parent bin: Phytohormone action > signalling peptides > NCRP (non-cysteine-rich-peptide) category
Child terms with annotated genes: Phytohormone action > signalling peptides > NCRP (non-cysteine-rich-peptide) category > IDL-peptide activity > IDA/IDL-precursor polypeptide (1); Phytohormone action > signalling peptides > NCRP (non-cysteine-rich-peptide) category > IDL-peptide activity > IDA/IDL-peptide receptor (HAESA) (4)
